# Ascorbate and aldarate metabolism - Pituophis catenifer annectens (San Diego gophersnake)
KEGG pathway pcae00053
Organism: Pituophis catenifer annectens (San Diego gophersnake) (Eukaryotes > Animals > Reptiles > Squamata)
Projected from a reference pathway through KEGG orthologs, so not all of it need apply to this organism.
Class: Metabolism > Carbohydrate metabolism

Ascorbate biosynthesis, animals, glucose-1P => ascorbate (module M00129, complete in this genome)
Step 1: D-Glucose 1-phosphate => UDP-glucose. UTP + D-Glucose 1-phosphate <=> Diphosphate + UDP-glucose (R00289, EC 2.7.7.9). Catalysed by UTP--glucose-1-phosphate uridylyltransferase: UGP2 (139309023).
Step 2: UDP-glucose => UDP-glucuronate. UDP-glucose + H2O + 2 NAD+ <=> UDP-glucuronate + 2 NADH + 2 H+ (R00286, EC 1.1.1.22). Catalysed by UDPglucose 6-dehydrogenase: UGDH (139320358).
Step 3: UDP-glucuronate <=> beta-D-Glucuronoside. UDP-glucuronate + ROH <=> UDP + beta-D-Glucuronoside (R01383, EC 2.4.1.17). Catalysed by glucuronosyltransferase: 139309074.
Step 4: beta-D-Glucuronoside => D-Glucuronate. H2O + beta-D-Glucuronoside <=> D-Glucuronate + Alcohol (R01478, EC 3.2.1.31). Catalysed by beta-glucuronidase: GUSB (139318656); klotho: KL (139316974).
Step 5: D-Glucuronate <=> L-Gulonate. L-Gulonate + NADP+ <=> D-Glucuronate + NADPH + H+ (R01481, EC 1.1.1.2). Catalysed by alcohol dehydrogenase (NADP+): AKR1A1 (139314089).
Step 6: L-Gulonate <=> L-Gulono-1,4-lactone. L-Gulono-1,4-lactone + H2O <=> L-Gulonate (R02933, EC 3.1.1.17). Catalysed by gluconolactonase: RGN (139316503).
Step 7: L-Gulono-1,4-lactone => Ascorbate. L-Gulono-1,4-lactone + Oxygen <=> L-xylo-Hexulonolactone + Hydrogen peroxide (R03184, EC 1.1.3.8). Catalysed by L-gulonolactone oxidase: 139319303. Then: Ascorbate <=> L-xylo-Hexulonolactone (R00647). Non-enzymatic. Alternatively: L-Gulono-1,4-lactone + Oxygen <=> Ascorbate + Hydrogen peroxide (R10053, EC 1.1.3.8). Catalysed by L-gulonolactone oxidase: 139319303.

Further reactions
myo-Inositol => D-Glucuronate. myo-Inositol + Oxygen <=> D-Glucuronate + H2O (R01184, EC 1.13.99.1). Catalysed by inositol oxygenase: MIOX (139319517).
UDP-glucuronate => D-Glucuronate. UDP-glucuronate + H2O <=> UDP + D-Glucuronate (R08615, EC 2.4.1.17). Catalysed by glucuronosyltransferase: 139309074.
D-Glucuronolactone <=> D-Glucarate. D-Glucuronolactone + NAD+ + 2 H2O <=> D-Glucarate + NADH + H+ (R02957, EC 1.2.1.3). Catalysed by aldehyde dehydrogenase (NAD+): 139308456, ALDH2 (139321609); aldehyde dehydrogenase family 9 member A1: 139314897; aldehyde dehydrogenase family 7 member A1: ALDH7A1 (139311289).
2,5-Dioxopentanoate <=> 2-Oxoglutarate. 2,5-Dioxopentanoate + NADP+ + H2O <=> 2-Oxoglutarate + NADPH + H+ (R00264, EC 1.2.1.3). Catalysed by aldehyde dehydrogenase (NAD+): 139308456, ALDH2.

Modules complete in this genome
Ascorbate biosynthesis, animals, glucose-1P => ascorbate (M00129)
